Organism: Apibacter adventoris. Proteins placed by automatic annotation (unreviewed entries).

Member: tRNA-guanosine(34) preQ1 transglycosylase (EC 2.4.2.29). Genes: tgt (C4S77_05480, A0A2S8ADV0)
  7-aminomethyl-7-carbaguanine + guanosine(34) in tRNA = 7-aminomethyl-7-carbaguanosine(34) in tRNA + guanine [RHEA:24104]
Member: S-adenosylmethionine:tRNA ribosyltransferase-isomerase (EC 2.4.99.17). Genes: queA (C4S77_10565, A0A2S8A6Z8)
  7-aminomethyl-7-carbaguanosine(34) in tRNA + S-adenosyl-L-methionine = epoxyqueuosine(34) in tRNA + adenine + L-methionine + 2 H(+) [RHEA:32155]
Member: epoxyqueuosine reductase (EC 1.17.99.6). Genes: queG (C4S77_08090, A0A2S8AB74)
  epoxyqueuosine(34) in tRNA + AH2 = queuosine(34) in tRNA + A + H2O [RHEA:32159]

Pathway: tRNA-queuosine biosynthesis (trna modification) in Apibacter adventoris.
